Glycolysis / Gluconeogenesis - Moniliophthora perniciosa
KEGG pathway mpr00010
Organism: Moniliophthora perniciosa (Eukaryotes > Fungi > Basidiomycetes > Agaricomycetes)
Projected from a reference pathway through KEGG orthologs, so not all of it need apply to this organism.
Class: Metabolism > Carbohydrate metabolism

Glycolysis is the process of converting glucose into pyruvate and generating small amounts of ATP (energy) and NADH (reducing power). It is a central pathway that produces important precursor metabolites: six-carbon compounds of glucose-6P and fructose-6P and three-carbon compounds of glycerone-P, glyceraldehyde-3P, glycerate-3P, phosphoenolpyruvate, and pyruvate. Acetyl-CoA, another important precursor metabolite, is produced by oxidative decarboxylation of pyruvate. When the enzyme genes of this pathway are examined in completely sequenced genomes, the reaction steps of three-carbon compounds from glycerone-P to pyruvate form a conserved core module, which is found in almost all organisms and which sometimes contains operon structures in bacterial genomes. Gluconeogenesis is a synthesis pathway of glucose from noncarbohydrate precursors. It is essentially a reversal of glycolysis with minor variations of alternative paths.

Glycolysis (Embden-Meyerhof pathway), glucose => pyruvate (module M00001, partly present):
Step 1: alpha-D-Glucose => alpha-D-Glucose 6-phosphate. ATP + alpha-D-Glucose <=> ADP + alpha-D-Glucose 6-phosphate (R01786, EC 2.7.1.1). Catalysed by hexokinase: MPER_06863.
Step 2: alpha-D-Glucose 6-phosphate <=> D-Fructose 6-phosphate (R13199, EC 5.3.1.9). Catalysed by glucose-6-phosphate isomerase: MPER_13069.
Step 3: D-Fructose 6-phosphate => D-Fructose 1,6-bisphosphate. ATP + D-Fructose 6-phosphate <=> ADP + D-Fructose 1,6-bisphosphate (R00756, EC 2.7.1.11). Catalysed by 6-phosphofructokinase 1: MPER_03527.
Step 4: D-Fructose 1,6-bisphosphate <=> Glycerone phosphate + D-Glyceraldehyde 3-phosphate (R01068, EC 4.1.2.13). Catalysed by fructose-bisphosphate aldolase, class I: MPER_07595; fructose-bisphosphate aldolase, class II: MPER_14772.
Step 5: Glycerone phosphate <=> D-Glyceraldehyde 3-phosphate. D-Glyceraldehyde 3-phosphate <=> Glycerone phosphate (R01015, EC 5.3.1.1). Catalysed by triosephosphate isomerase (TIM): MPER_12017.
Step 6: D-Glyceraldehyde 3-phosphate <=> 3-Phospho-D-glyceroyl phosphate. D-Glyceraldehyde 3-phosphate + Orthophosphate + NAD+ <=> 3-Phospho-D-glyceroyl phosphate + NADH + H+ (R01061, EC 1.2.1.12). Catalysed by glyceraldehyde 3-phosphate dehydrogenase (phosphorylating): MPER_11800.
Step 7: 3-Phospho-D-glyceroyl phosphate <=> 3-Phospho-D-glycerate. ATP + 3-Phospho-D-glycerate <=> ADP + 3-Phospho-D-glyceroyl phosphate (R01512, EC 2.7.2.3). Catalysed by phosphoglycerate kinase: MPER_12437.
Step 8: 3-Phospho-D-glycerate <=> 2-Phospho-D-glycerate. Reaction R01518. No gene is listed for this step.
Step 9: 2-Phospho-D-glycerate <=> Phosphoenolpyruvate. 2-Phospho-D-glycerate <=> Phosphoenolpyruvate + H2O (R00658, EC 4.2.1.11). Catalysed by enolase 1/2/3: MPER_05041.
Step 10: Phosphoenolpyruvate => Pyruvate. Reaction R00200. No gene is listed for this step.

Further reactions:
* Pyruvate + Thiamin diphosphate => 2-(alpha-Hydroxyethyl)thiamine diphosphate. Pyruvate + Thiamin diphosphate <=> 2-(alpha-Hydroxyethyl)thiamine diphosphate + CO2 (R00014, EC 1.2.4.1, 4.1.1.1). Catalysed by pyruvate dehydrogenase E1 component subunit beta: MPER_10134; pyruvate decarboxylase: MPER_07351.
* 2-(alpha-Hydroxyethyl)thiamine diphosphate + Enzyme N6-(lipoyl)lysine <=> [Dihydrolipoyllysine-residue acetyltransferase] S-acetyldihydrolipoyllysine + Thiamin diphosphate (R03270, EC 1.2.4.1). Catalysed by pyruvate dehydrogenase E1 component subunit beta: MPER_10134.
* [Dihydrolipoyllysine-residue acetyltransferase] S-acetyldihydrolipoyllysine <=> Acetyl-CoA + Enzyme N6-(dihydrolipoyl)lysine. Acetyl-CoA + Enzyme N6-(dihydrolipoyl)lysine <=> CoA + [Dihydrolipoyllysine-residue acetyltransferase] S-acetyldihydrolipoyllysine (R02569, EC 2.3.1.12). Catalysed by pyruvate dehydrogenase E2 component (dihydrolipoyllysine-residue acetyltransferase): MPER_12660.
* Enzyme N6-(dihydrolipoyl)lysine <=> Enzyme N6-(lipoyl)lysine. Enzyme N6-(dihydrolipoyl)lysine + NAD+ <=> Enzyme N6-(lipoyl)lysine + NADH + H+ (R07618, EC 1.8.1.4). Catalysed by dihydrolipoyl dehydrogenase: MPER_13026.
* alpha-D-Glucose <=> beta-D-Glucose (R01602, EC 5.1.3.3). Catalysed by aldose 1-epimerase: MPER_10990, MPER_07412, MPER_08278.
* beta-D-Glucose => beta-D-Glucose 6-phosphate. ATP + beta-D-Glucose <=> ADP + beta-D-Glucose 6-phosphate (R01600, EC 2.7.1.1). Catalysed by hexokinase: MPER_06863.
* alpha-D-Glucose 6-phosphate <=> beta-D-Glucose 6-phosphate (R02739, EC 5.1.3.15, 5.3.1.9). Catalysed by glucose-6-phosphate 1-epimerase: MPER_05682; glucose-6-phosphate isomerase: MPER_13069.
* alpha-D-Glucose 6-phosphate <=> beta-D-Fructose 6-phosphate (R02740, EC 5.3.1.9). Catalysed by glucose-6-phosphate isomerase: MPER_13069.
* Acetate => Acetyl-CoA. ATP + Acetate + CoA <=> AMP + Diphosphate + Acetyl-CoA (R00235, EC 6.2.1.1). Catalysed by acetyl-CoA synthetase: MPER_12207.
* 2-(alpha-Hydroxyethyl)thiamine diphosphate => Acetaldehyde. Acetaldehyde + Thiamin diphosphate <=> 2-(alpha-Hydroxyethyl)thiamine diphosphate (R00755, EC 4.1.1.1). Catalysed by pyruvate decarboxylase: MPER_07351.
* Acetaldehyde <=> Acetate. Acetaldehyde + NAD+ + H2O <=> Acetate + NADH + H+ (R00710, EC 1.2.1.3). Catalysed by aldehyde dehydrogenase (NAD+): MPER_07904, MPER_03163, MPER_11178; aldehyde dehydrogenase family 7 member A1: MPER_07485.
* Ethanol <=> Acetaldehyde. Ethanol + NAD+ <=> Acetaldehyde + NADH + H+ (R00754, EC 1.1.1.1). Catalysed by alcohol dehydrogenase, propanol-preferring: MPER_06392.
* D-Glucose 1-phosphate <=> alpha-D-Glucose 6-phosphate (R00959, EC 5.4.2.2). Catalysed by phosphoglucomutase: MPER_15840.
